Organism: Agromyces seonyuensis. Proteins placed by automatic annotation (unreviewed entries).

Member: glycerol-3-phosphate dehydrogenase [NAD(P)(+)] (EC 1.1.1.94); glycerol-3-phosphate dehydrogenase (NAD(+)) (EC 1.1.1.8). Genes: gpsA (GB864_03820, A0A6I4NUB3)
  sn-glycerol 3-phosphate + NAD(+) = dihydroxyacetone phosphate + NADH + H(+) [RHEA:11092]
  sn-glycerol 3-phosphate + NADP(+) = dihydroxyacetone phosphate + NADPH + H(+) [RHEA:11096]

Pathway: glycerophospholipid metabolism (membrane lipid metabolism) in Agromyces seonyuensis.
